A KEGG organism pathway
Organism: Typha angustifolia (narrow-leaf cattail) (Eukaryotes > Plants > Monocots > Cattail family)
The steps and any description are KEGG's general ones. This genome's genes are matched to them by orthology.
Only part of this genome's gene assignments is listed here.

## Reaction sequence 1 (genes listed for only part of it)
(1) UDP-N-acetyl-alpha-D-glucosamine => UDP-3-O-(3-hydroxytetradecanoyl)-N-acetylglucosamine. (3R)-3-Hydroxytetradecanoyl-[acyl-carrier protein] + UDP-N-acetyl-alpha-D-glucosamine <=> Acyl-carrier protein + UDP-3-O-(3-hydroxytetradecanoyl)-N-acetylglucosamine (R04567, EC 2.3.1.129). Catalysed by UDP-N-acetylglucosamine acyltransferase: 140765190.
(2) UDP-3-O-(3-hydroxytetradecanoyl)-N-acetylglucosamine => UDP-3-O-(3-hydroxytetradecanoyl)-D-glucosamine. UDP-3-O-(3-hydroxytetradecanoyl)-N-acetylglucosamine + H2O <=> UDP-3-O-(3-hydroxytetradecanoyl)-D-glucosamine + Acetate (R04587, EC 3.5.1.108). Catalysed by UDP-3-O-[3-hydroxymyristoyl] N-acetylglucosamine deacetylase: 140773157.
(3) UDP-3-O-(3-hydroxytetradecanoyl)-D-glucosamine => UDP-2,3-bis(3-hydroxytetradecanoyl)glucosamine. UDP-3-O-(3-hydroxytetradecanoyl)-D-glucosamine + (3R)-3-Hydroxytetradecanoyl-[acyl-carrier protein] <=> UDP-2,3-bis(3-hydroxytetradecanoyl)glucosamine + Acyl-carrier protein (R04550, EC 2.3.1.191). Catalysed by UDP-3-O-[3-hydroxymyristoyl] glucosamine N-acyltransferase: 140770373.
(4) UDP-2,3-bis(3-hydroxytetradecanoyl)glucosamine => Lipid X. Reaction R04549.
(5) UDP-2,3-bis(3-hydroxytetradecanoyl)glucosamine + Lipid X => Lipid A disaccharide. UDP-2,3-bis(3-hydroxytetradecanoyl)glucosamine + Lipid X <=> UDP + Lipid A disaccharide (R04606, EC 2.4.1.182). Catalysed by lipid-A-disaccharide synthase: 140760609.
(6) Lipid A disaccharide => 2,3,2'3'-Tetrakis(3-hydroxytetradecanoyl)-D-glucosaminyl-1,6-beta-D-glucosamine 1,4'-bisphosphate. ATP + Lipid A disaccharide <=> ADP + 2,3,2'3'-Tetrakis(3-hydroxytetradecanoyl)-D-glucosaminyl-1,6-beta-D-glucosamine 1,4'-bisphosphate (R04657, EC 2.7.1.130). Catalysed by tetraacyldisaccharide 4'-kinase: 140763081.
(7) 2,3,2'3'-Tetrakis(3-hydroxytetradecanoyl)-D-glucosaminyl-1,6-beta-D-glucosamine 1,4'-bisphosphate => 3-Deoxy-D-manno-octulosonyl-lipid IV(A). 2,3,2'3'-Tetrakis(3-hydroxytetradecanoyl)-D-glucosaminyl-1,6-beta-D-glucosamine 1,4'-bisphosphate + CMP-3-deoxy-D-manno-octulosonate <=> 3-Deoxy-D-manno-octulosonyl-lipid IV(A) + CMP (R04658, EC 2.4.99.12). Catalysed by 3-deoxy-D-manno-octulosonic-acid transferase: 140773504.
(8) 3-Deoxy-D-manno-octulosonyl-lipid IV(A) => KDO2-lipid IVA. 3-Deoxy-D-manno-octulosonyl-lipid IV(A) + CMP-3-deoxy-D-manno-octulosonate <=> KDO2-lipid IVA + CMP (R05074, EC 2.4.99.13). Catalysed by 3-deoxy-D-manno-octulosonic-acid transferase: 140773504.
(9) KDO2-lipid IVA => Lauroyl-KDO2-lipid IV(A). Reaction R05146.
(10) Lauroyl-KDO2-lipid IV(A) => KDO2-lipid A. Reaction R05075.

## Further reactions
  3-Deoxy-D-manno-octulosonyl-lipid IV(A) + CMP-3-deoxy-D-manno-octulosonate <=> Di[3-deoxy-D-manno-octulosonyl]-lipid IV(A) + CMP (R06285, EC 2.4.99.13). Catalysed by 3-deoxy-D-manno-octulosonic-acid transferase: 140773504.

This pathway is Lipopolysaccharide biosynthesis - Typha angustifolia (narrow-leaf cattail).
KEGG pathway tang00540
Class: Metabolism > Glycan biosynthesis and metabolism

Lipopolysaccharide (LPS) is the major component of the outer membrane of Gram-negative bacteria consisting of three domains: a hydrophobic anchor called lipid A, a non-repeating core oligosaccharide (OS) and a repetitive glycan polymer called O-antigen or O-polysaccharide (O-PS). The enzymes for the biosynthesis of lipid A are well conserved among Gram-negative bacterial species. The core OS connecting lipid A with O-antigen is divided into inner and outer parts. Five core types, K-12 and R1-R4, are identified in Escherichia coli, with the common inner part composed of Kdo (ketodeoxyoctulosonic acid) and Hep (heptose) residues and the outer part made of various sugar residues. O-antigen is the most variable part used for serotyping of pathogenic Escherichia coli, where about 170 types are known. All three domains are involved in toxicity, pathogenicity, antimicrobial resistance and other activities.
